Peroxisome - Puntigrus tetrazona (Sumatra barb)
KEGG pathway ptet04146
Organism: Puntigrus tetrazona (Sumatra barb) (Eukaryotes > Animals > Fishes > Cypriniformes)
Genes are placed on KEGG's reference pathway by orthology. The organism may not use every step.
Class: Cellular Processes > Transport and catabolism

[Interactions and regulation (reference wiring, genes placed by orthology)]
  pex1 is linked to pex6 (relation type not given).
  pex6 is linked to pex26 (relation type not given).
  pex7 is linked to pex5lb/pex5la/pex5 (relation type not given).
  pex5lb/pex5la/pex5 is linked to pex14 (relation type not given).
  pex13 is linked to pex14 (relation type not given).

[Genes]
  idh1 (122351961): isocitrate dehydrogenase [K00031; EC 1.1.1.42]
  idh2 (122362822): isocitrate dehydrogenase [K00031; EC 1.1.1.42]
  xdh (122362132): xanthine dehydrogenase/oxidase [K00106; EC 1.17.1.4, 1.17.3.2]
  acox1 (122346904): peroxisomal acyl-coenzyme A oxidase 1 isoform X1 [K00232; EC 1.3.3.6]
  acox3 (122347843): peroxisomal acyl-coenzyme A oxidase 3 [K00232; EC 1.3.3.6]
  ddo (122362151): D-aspartate oxidase [K00272; EC 1.4.3.1]
  122346075: D-amino-acid oxidase-like [K00273; EC 1.4.3.3]
  dao.3 (122346076): D-amino-acid oxidase, tandem duplicate 3 [K00273; EC 1.4.3.3]
  122359517: sarcosine oxidase / L-pipecolate oxidase [K00306; EC 1.5.3.1, 1.5.3.7]
  122356100: N1-acetylpolyamine oxidase [K00308; EC 1.5.3.13]
  phyh (122343296): phytanoyl-CoA hydroxylase [K00477; EC 1.14.11.18]
  cratb (122340538): carnitine O-acetyltransferase [K00624; EC 2.3.1.7]
  crata (122345747): carnitine O-acetyltransferase [K00624; EC 2.3.1.7]
  zgc:154046 (122350339): carnitine O-acetyltransferase [K00624; EC 2.3.1.7]
  gnpat (122325109): glyceronephosphate O-acyltransferase [K00649; EC 2.3.1.42]
  gnpat2 (122325137): glyceronephosphate O-acyltransferase [K00649; EC 2.3.1.42]
  agps (122352096): alkyldihydroxyacetonephosphate synthase [K00803; EC 2.5.1.26]
  agxtb (122324960): alanine-glyoxylate transaminase / serine-glyoxylate transaminase / serine-pyruvate transaminase [K00830; EC 2.6.1.44, 2.6.1.45, 2.6.1.51]
  agxta (122346614): alanine-glyoxylate transaminase / serine-glyoxylate transaminase / serine-pyruvate transaminase [K00830; EC 2.6.1.44, 2.6.1.45, 2.6.1.51]
  mvk (122345811): mevalonate kinase [K00869; EC 2.7.1.36]
  mlycd (122363137): LOW QUALITY PROTEIN: malonyl-CoA decarboxylase, mitochondrial [K01578; EC 4.1.1.9]
  hmgcll1 (122341193): 3-hydroxy-3-methylglutaryl-CoA lyase, cytoplasmic isoform X1 [K01640; EC 4.1.3.4]
  hmgcl (122362146): hydroxymethylglutaryl-CoA lyase, mitochondrial [K01640; EC 4.1.3.4]
  amacr (122326044): alpha-methylacyl-CoA racemase [K01796; EC 5.1.99.4]
  acsl6 (122326666): LOW QUALITY PROTEIN: long-chain-fatty-acid--CoA ligase 6 [K01897; EC 6.2.1.3]
  acsl4b (122346038): long-chain-fatty-acid--CoA ligase 4b [K01897; EC 6.2.1.3]
  acsl1a (122347719): long-chain-fatty-acid--CoA ligase 1a isoform X1 [K01897; EC 6.2.1.3]
  acsl2 (122350568): long-chain-fatty-acid--CoA ligase 1 [K01897; EC 6.2.1.3]
  acsl5 (122355323): long-chain-fatty-acid--CoA ligase 5 [K01897; EC 6.2.1.3]
  acsl4a (122357436): long-chain-fatty-acid--CoA ligase 4 [K01897; EC 6.2.1.3]
  acsl1b (122357829): LOW QUALITY PROTEIN: long-chain-fatty-acid--CoA ligase 1b [K01897; EC 6.2.1.3]
  122357930: LOW QUALITY PROTEIN: long-chain-fatty-acid--CoA ligase 3-like [K01897; EC 6.2.1.3]
  acsl3a (122358812): long-chain-fatty-acid--CoA ligase 3a [K01897; EC 6.2.1.3]
  nudt12 (122351061): NAD+ diphosphatase [K03426; EC 3.6.1.22]
  nudt13 (122355643): NAD+ diphosphatase [K03426; EC 3.6.1.22]
  cat (122330648): catalase [K03781; EC 1.11.1.6]
  sod2 (122325346): superoxide dismutase, Fe-Mn family [K04564; EC 1.15.1.1]
  sod1 (122353189): superoxide dismutase, Cu-Zn family [K04565; EC 1.15.1.1]
  122342645: ATP-binding cassette, subfamily D (ALD), member 1 [K05675; EC 7.6.2.4]
  abcd1 (122350340): ATP-binding cassette, subfamily D (ALD), member 1 [K05675; EC 7.6.2.4]
  abcd2 (122343278): ATP-binding cassette, subfamily D (ALD), member 2 [K05676; EC 7.6.2.4]
  abcd3b (122326368): ATP-binding cassette, subfamily D (ALD), member 3 [K05677; EC 7.6.2.4]
  abcd3a (122329492): ATP-binding cassette, subfamily D (ALD), member 3 [K05677; EC 7.6.2.4]
  122328648: ATP-binding cassette, subfamily D (ALD), member 4 [K05678; EC 7.6.2.8]
  abcd4 (122329769): ATP-binding cassette, subfamily D (ALD), member 4 [K05678; EC 7.6.2.8]
  crot (122360287): carnitine O-octanoyltransferase [K05940; EC 2.3.1.137]
  pex2 (122329402): peroxisome biogenesis factor 2 [K06664; EC 2.3.2.27, 2.3.2.36]
  acaa1 (122329852): 3-ketoacyl-CoA thiolase, peroxisomal [K07513; EC 2.3.1.16]
  ehhadh (122351568): LOW QUALITY PROTEIN: peroxisomal bifunctional enzyme [K07514; EC 4.2.1.17, 1.1.1.35, 5.3.3.8]
  pecr (122353585): peroxisomal trans-2-enoyl-CoA reductase [K07753; EC 1.3.1.38]
  ephx2 (122362085): soluble epoxide hydrolase / lipid-phosphate phosphatase [K08726; EC 3.3.2.10, 3.1.3.76]
  zgc:101540 (122330607): solute carrier family 27 (fatty acid transporter), member 2 [K08746; EC 6.2.1.-, 6.2.1.3]
  slc27a2b (122330608): solute carrier family 27 (fatty acid transporter), member 2 [K08746; EC 6.2.1.-, 6.2.1.3]
  zgc:158482 (122362713): solute carrier family 27 (fatty acid transporter), member 2 [K08746; EC 6.2.1.-, 6.2.1.3]
  slc27a2a (122362716): solute carrier family 27 (fatty acid transporter), member 2 [K08746; EC 6.2.1.-, 6.2.1.3]
  scp2a (122357643): sterol carrier protein 2 [K08764; EC 2.3.1.176]
  dhrs4 (122349467): dehydrogenase/reductase SDR family member 4 [K11147; EC 1.1.-.-]
  prdx5 (122326506): peroxiredoxin 5 [K11187; EC 1.11.1.24]
  hao1 (122334383): (S)-2-hydroxy-acid oxidase [K11517; EC 1.1.3.15]
  hao2 (122351772): (S)-2-hydroxy-acid oxidase [K11517; EC 1.1.3.15]
  acot8 (122353690): acyl-CoA thioesterase 8 [K11992; EC 3.1.2.27]
  hacl1 (122360337): 2-hydroxyacyl-CoA lyase [K12261; EC 4.1.2.63]
  hsd17b4 (122350586): (3R)-3-hydroxyacyl-CoA dehydrogenase / 3a,7a,12a-trihydroxy-5b-cholest-24-enoyl-CoA hydratase / enoyl-CoA hydratase 2 [K12405; EC 1.1.1.-, 4.2.1.107, 4.2.1.119]
  ech1 (122359331): Delta3,5-Delta2,4-dienoyl-CoA isomerase [K12663; EC 5.3.3.21]
  decr2 (122329639): 2,4-dienoyl-CoA reductase [(3E)-enoyl-CoA-producing], peroxisomal [K13237; EC 1.3.1.124]
  eci2 (122330153): Delta3-Delta2-enoyl-CoA isomerase [K13239; EC 5.3.3.8]
  nos2a (122346123): nitric-oxide synthase, inducible [K13241; EC 1.14.13.39]
  nos2b (122358436): nitric-oxide synthase, inducible [K13241; EC 1.14.13.39]
  pmvk (122360210): phosphomevalonate kinase [K13273; EC 2.7.4.2]
  prdx2 (122341521): peroxiredoxin 1 [K13279; EC 1.11.1.24]
  prdx1 (122360234): peroxiredoxin 1 [K13279; EC 1.11.1.24]
  pex16 (122322997): peroxin-16 [K13335]
  pex3 (122324839): peroxin-3 [K13336]
  pex19 (122355993): peroxin-19 [K13337]
  pex1 (122324085): peroxin-1 [K13338; EC 3.6.4.-]
  pex6 (122327870): peroxin-6 [K13339; EC 3.6.4.-]
  pex26 (122343451): peroxin-26 [K13340]
  pex7 (122325336): peroxin-7 [K13341]
  pex5lb (122327714): peroxin-5 [K13342]
  pex5la (122346928): peroxin-5 [K13342]
  pex5 (122360457): peroxin-5 [K13342]
  pex14 (122328808): peroxin-14 [K13343]
  pex13 (122362289): peroxin-13 [K13344]
  pex12 (122344779): peroxisome assembly protein 12 [K13345]
  pex10 (122350004): peroxisome biogenesis factor 10 [K13346; EC 2.3.2.27]
  pxmp2 (122344863): peroxisomal membrane protein 2 [K13347]
  mpv17 (122324986): protein Mpv17 [K13348]
  mpv17l2 (122362543): protein Mpv17 [K13348]
  122333311: Mpv17-like protein [K13349]
  mpv17l (122341510): Mpv17-like protein [K13349]
  si:ch211-120k19.1 (122360911): Mpv17-like protein [K13349]
  pxmp4 (122346425): peroxisomal membrane protein 4 [K13350]
  122344636: peroxin-11A [K13351]
  pex11a (122362536): peroxin-11A [K13351]
  pex11b (122324146): peroxin-11B [K13352]
  pex11g (122353596): peroxin-11C [K13353]
  slc25a17l (122341503): solute carrier family 25 (peroxisomal adenine nucleotide transporter), member 17 [K13354]
  slc25a17 (122341914): solute carrier family 25 (peroxisomal adenine nucleotide transporter), member 17 [K13354]
  nudt19 (122349126): acyl-coenzyme A diphosphatase NUDT19, mitochondrial [K13355; EC 3.6.1.77]
  122330874: alcohol-forming fatty acyl-CoA reductase [K13356; EC 1.2.1.84]
  far1 (122330878): alcohol-forming fatty acyl-CoA reductase [K13356; EC 1.2.1.84]
  si:dkey-97m3.1 (122342799): alcohol-forming fatty acyl-CoA reductase [K13356; EC 1.2.1.84]
  122349142: alcohol-forming fatty acyl-CoA reductase [K13356; EC 1.2.1.84]
  nudt7 (122331230): peroxisomal coenzyme A diphosphatase NUDT7 [K17879; EC 3.6.1.77]
